L-alanine degradation via transaminase pathway in Capsicum annuum

Class: Amino-acid degradation. Proteins placed by automatic annotation (unreviewed entries).

Other members. Genes: AlaAT (Q6VEJ5), T459_27803 (A0A2G2YEZ3), T459_21150 (A0A2G2YVW4), T459_17304 (A0A2G2ZB77), T459_11000 (A0A2G3A3T6), T459_11001 (A0A2G3A3T8)
